Peroxisome - yeast - Akanthomyces muscarius
KEGG pathway amus04149
Organism: Akanthomyces muscarius (Eukaryotes > Fungi > Ascomycetes > Sordariomycetes)
Projected from a reference pathway through KEGG orthologs, so not all of it need apply to this organism.
Class: Cellular Processes > Transport and catabolism

[Genes]
- LMH87_000161: hypothetical protein [K10956]
- LMH87_005467: hypothetical protein [K09481]
- LMH87_011513: hypothetical protein [K07342]
- LMH87_004044: hypothetical protein [K01551; EC 7.3.2.7, 7.3.-.-]
- LMH87_007815: uncharacterized protein [K28906]
- LMH87_011132: hypothetical protein [K28907]
- LMH87_006296: hypothetical protein [K28992]
- LMH87_004580: hypothetical protein [K17279]
- LMH87_001521: hypothetical protein [K13335]
- LMH87_008823: uncharacterized protein [K13336]
- LMH87_000876: hypothetical protein [K13337]
- LMH87_011533: hypothetical protein [K13342]
- LMH87_006217: hypothetical protein [K13341]
- LMH87_009023: uncharacterized protein [K28910]
- LMH87_000543: hypothetical protein [K13343]
- LMH87_006151: hypothetical protein [K13344]
- LMH87_007462: hypothetical protein [K28901]
- LMH87_006516: hypothetical protein [K06664; EC 2.3.2.27, 2.3.2.36]
- LMH87_003701: hypothetical protein [K13346; EC 2.3.2.27]
- LMH87_006890: hypothetical protein [K13345]
- LMH87_004971: hypothetical protein [K10689; EC 2.3.2.23]
- LMH87_004096: hypothetical protein [K13338; EC 3.6.4.-]
- LMH87_012188: hypothetical protein [K13339; EC 3.6.4.-]
- LMH87_000597: hypothetical protein [K13352]
- LMH87_006928: hypothetical protein [K17969]
- LMH87_006417: hypothetical protein [K17970]
- LMH87_011617: hypothetical protein [K17065; EC 3.6.5.5]
- LMH87_010789: hypothetical protein [K06030; EC 3.6.5.-]
- LMH87_004231: hypothetical protein [K17775]
- LMH87_008056: uncharacterized protein [K01897; EC 6.2.1.3]
- LMH87_009595: hypothetical protein [K01897; EC 6.2.1.3]
- LMH87_010950: hypothetical protein [K01897; EC 6.2.1.3]
- LMH87_001135: hypothetical protein [K00232; EC 1.3.3.6]
- LMH87_006377: hypothetical protein [K14729; EC 4.2.1.-, 1.1.1.-]
- LMH87_003465: hypothetical protein [K07513; EC 2.3.1.16]
- LMH87_011300: hypothetical protein [K07513; EC 2.3.1.16]
- LMH87_001983: hypothetical protein [K03781; EC 1.11.1.6]
- LMH87_003304: hypothetical protein [K03781; EC 1.11.1.6]
- LMH87_008658: uncharacterized protein [K03781; EC 1.11.1.6]
- LMH87_012226: hypothetical protein [K13239; EC 5.3.3.8]
- LMH87_003916: hypothetical protein [K13237; EC 1.3.1.124]
- LMH87_007016: hypothetical protein [K00624; EC 2.3.1.7]
- LMH87_010167: hypothetical protein [K00624; EC 2.3.1.7]
- LMH87_000220: hypothetical protein [K00031; EC 1.1.1.42]
- LMH87_010393: hypothetical protein [K28998; EC 3.1.1.1]
- LMH87_002547: hypothetical protein [K01647; EC 2.3.3.1]
- LMH87_009611: hypothetical protein [K01647; EC 2.3.3.1]
- LMH87_008220: uncharacterized protein [K00026; EC 1.1.1.37]
- LMH87_011191: hypothetical protein [K00026; EC 1.1.1.37]
- LMH87_002548: hypothetical protein [K01638; EC 2.3.3.9]
- LMH87_006156: hypothetical protein [K14454; EC 2.6.1.1]
- LMH87_002766: hypothetical protein [K01705; EC 4.2.1.36]
- LMH87_005379: hypothetical protein [K00486; EC 1.14.13.9]
- LMH87_006993: hypothetical protein [K01760; EC 4.4.1.13]
- LMH87_010580: hypothetical protein [K00006; EC 1.1.1.8]
- LMH87_007861: uncharacterized protein [K00383; EC 1.8.1.7]
- LMH87_009904: hypothetical protein [K29001; EC 1.8.5.1, 2.5.1.18]
- LMH87_007409: hypothetical protein [K01440; EC 3.5.1.19]
- LMH87_003547: hypothetical protein [K06944; EC 3.6.5.-]
- LMH87_003177: hypothetical protein [K12200]
- LMH87_000469: hypothetical protein [K15628; EC 7.6.2.4]
- (ALD),: peroxisomal long-chain fatty acid import protein [EC:7.6.2.4]
- LMH87_005465: hypothetical protein [K15628; EC 7.6.2.4]
- LMH87_008159: uncharacterized protein [K13354]
- LMH87_008176: uncharacterized protein [K13354]
- LMH87_012316: hypothetical protein [K13354]
- LMH87_001622: hypothetical protein [K08745; EC 6.2.1.-]
- LMH87_005903: hypothetical protein [K08745; EC 6.2.1.-]
- LMH87_006791: hypothetical protein [K08745; EC 6.2.1.-]
- LMH87_003694: hypothetical protein [K22138]
- LMH87_002198: hypothetical protein [K22139]
- LMH87_000479: hypothetical protein [K05863]
- LMH87_009782: hypothetical protein [K05863]
